Heme O biosynthesis in Parvularcula mediterranea

Class: Porphyrin-containing compound metabolism. Proteins placed by automatic annotation (unreviewed entries).

Sub-pathway: heme O from protoheme
Step 1 of 1: heme o synthase (EC 2.5.1.141). Genes: ctaB (HK107_11795, A0A7Y3W5Y8)
  heme b + (2E,6E)-farnesyl diphosphate + H2O = Fe(II)-heme o + diphosphate [RHEA:28070]
